L-homocysteine biosynthesis in Psychromicrobium lacuslunae

Class: Amino-acid biosynthesis. Proteins placed by automatic annotation (unreviewed entries).

Sub-pathway: L-homocysteine from S-adenosyl-L-homocysteine
Step 1 of 1: adenosylhomocysteinase (EC 3.13.2.1). Genes: ahcY (UM93_00605, A0A0D4BVS0)
  S-adenosyl-L-homocysteine + H2O = L-homocysteine + adenosine [RHEA:21708]
